A KEGG organism pathway
Organism: Candidatus Riesia pediculicola (Prokaryotes > Bacteria > Enterobacteria > Riesia)
Derived from the reference map by orthology, which does not show that the pathway is active here.
Only part of this genome's gene assignments is listed here.

Interactions and regulation (reference wiring, genes placed by orthology)
- Key: -> activation, -| inhibition, => induced expression, =| repressed expression, --- binding, -+- dissociation, ..> indirect effect, -/- lost interaction, ... state change.
- Spermidine/Putrescine is linked to the complex of RIEPE_0493 [potA] + RIEPE_0494 [potB] + RIEPE_0495 [potC] + RIEPE_0496 [potD] (relation type not given)
- Thiamine is linked to the complex of RIEPE_0371 [thiQ] + thiP + RIEPE_0369 [thiB] (relation type not given)

Genes
- RIEPE_0371: thiamine transport ATP-binding protein ThiQ [K02062; EC 7.6.2.15]
- thiP (RIEPE_0370): thiamine/thiamine pyrophosphate ABC transporter, permease protein [K02063]
- RIEPE_0369: thiamine-binding periplasmic protein [K02064]
- RIEPE_0496: spermidine/putrescine-binding periplasmic protein [K11069]
- RIEPE_0495: spermidine/putrescine transport system permease [K11070]
- RIEPE_0494: spermidine/putrescine ABC transporter membrane component [K11071]
- RIEPE_0493: spermidine/putrescine import ATP-binding protein PotA [K11072; EC 7.6.2.11]

Name of this pathway: ABC transporters - Candidatus Riesia pediculicola
KEGG pathway rip02010
Class: Environmental Information Processing > Membrane transport
